maker-scaffold2847-snap-gene-3.20 targets
Eragrostis tef, PlantRegMap

Method: promoter motif matches that lie in conserved elements or pass the FunTFBS conservation filter

Targets with a functional binding site (FunTFBS) (13):
maker-scaffold1904-augustus-gene-0.41 maker-scaffold2987-snap-gene-0.41 maker-scaffold4253-augustus-gene-0.32 maker-scaffold1350-augustus-gene-0.16 maker-scaffold1134-snap-gene-0.25 maker-scaffold1001-augustus-gene-0.32 augustus_masked-scaffold616-abinit-gene-1.7 maker-scaffold550-snap-gene-0.28 maker-scaffold162-snap-gene-0.30 maker-scaffold2018-snap-gene-1.42 maker-scaffold7856-augustus-gene-1.33 maker-scaffold1260-augustus-gene-0.39 snap_masked-scaffold2781-abinit-gene-0.6

Targets with a motif in a conserved element (62):
augustus_masked-scaffold1022-abinit-gene-0.1, augustus_masked-scaffold4394-abinit-gene-0.2, augustus_masked-scaffold515-abinit-gene-0.6, augustus_masked-scaffold53-abinit-gene-1.3, augustus_masked-scaffold5306-abinit-gene-1.4, augustus_masked-scaffold6671-abinit-gene-0.0, augustus_masked-scaffold8336-abinit-gene-0.0, augustus_masked-scaffold8940-abinit-gene-0.2, augustus_masked-scaffold906-abinit-gene-1.2, maker-scaffold1023-snap-gene-0.46, maker-scaffold1062-snap-gene-1.33, maker-scaffold11190-snap-gene-0.42, maker-scaffold11639-augustus-gene-0.44, maker-scaffold12097-snap-gene-0.16, maker-scaffold1300-augustus-gene-2.38, maker-scaffold1315-snap-gene-0.32, maker-scaffold15820-augustus-gene-0.8, maker-scaffold1931-snap-gene-1.44, maker-scaffold2019-augustus-gene-1.15, maker-scaffold2086-snap-gene-0.32, maker-scaffold2113-snap-gene-0.35, maker-scaffold2150-augustus-gene-0.32, maker-scaffold2215-augustus-gene-1.12, maker-scaffold2636-snap-gene-1.34, maker-scaffold2806-augustus-gene-0.45,
maker-scaffold2903-snap-gene-0.33, maker-scaffold2926-augustus-gene-1.13, maker-scaffold3096-snap-gene-0.34, maker-scaffold3267-augustus-gene-2.36, maker-scaffold3462-augustus-gene-0.25, maker-scaffold3652-snap-gene-0.49, maker-scaffold3763-augustus-gene-1.42, maker-scaffold4243-augustus-gene-0.13, maker-scaffold4270-augustus-gene-0.24, maker-scaffold4272-snap-gene-0.33, maker-scaffold5202-snap-gene-0.47, maker-scaffold5202-snap-gene-0.48, maker-scaffold5417-snap-gene-0.38, maker-scaffold6095-snap-gene-1.12, maker-scaffold6163-snap-gene-0.29, maker-scaffold6255-augustus-gene-1.25, maker-scaffold6305-snap-gene-0.6, maker-scaffold6708-augustus-gene-0.8, maker-scaffold714-augustus-gene-1.49, maker-scaffold7545-snap-gene-1.8, maker-scaffold7553-snap-gene-0.33, maker-scaffold8095-snap-gene-0.43, maker-scaffold8270-snap-gene-0.54, maker-scaffold833-snap-gene-0.19, maker-scaffold8783-augustus-gene-0.9,
maker-scaffold926-snap-gene-1.20, maker-scaffold932-snap-gene-0.36, snap_masked-scaffold1004-abinit-gene-1.19, snap_masked-scaffold1104-abinit-gene-2.10, snap_masked-scaffold11236-abinit-gene-0.17, snap_masked-scaffold1345-abinit-gene-0.26, snap_masked-scaffold14935-abinit-gene-0.8, snap_masked-scaffold2106-abinit-gene-0.12, snap_masked-scaffold3487-abinit-gene-0.19, snap_masked-scaffold3949-abinit-gene-0.7, snap_masked-scaffold5657-abinit-gene-1.7, snap_masked-scaffold8096-abinit-gene-0.35
